Multi-process regulation > phosphatidylinositol and inositol phosphate system > degradation > phosphatidylinositol 3-phosphate phosphatase (MTM)
Acer truncatum, MapMan bin assignment (PLAZA 5.0)

Identifier: 27.5.2.6
Parent bin: Multi-process regulation > phosphatidylinositol and inositol phosphate system > degradation

Genes assigned to this bin (1):
- Atru.chr12.952
